Organism: Lujinxingia litoralis. Proteins placed by automatic annotation (unreviewed entries).

Sub-pathway: S-adenosylmethioninamine from S-adenosyl-L-methionine
Step 1 of 1: adenosylmethionine decarboxylase (EC 4.1.1.50). Genes: speH (DL240_01980, A0A328CAZ2)
  S-adenosyl-L-methionine + H(+) = S-adenosyl 3-(methylsulfanyl)propylamine + CO2 [RHEA:15981]

Pathway: S-adenosylmethioninamine biosynthesis (amine and polyamine biosynthesis) in Lujinxingia litoralis.
